L-tryptophan biosynthesis in Psychrobacillus vulpis

Class: Amino-acid biosynthesis. Proteins placed by automatic annotation (unreviewed entries).

Sub-pathway: L-tryptophan from chorismate
Step 1 of 5: anthranilate synthase (EC 4.1.3.27). Genes: trpE (FG384_16720, A0A544TKN6)
  chorismate + L-glutamine = anthranilate + pyruvate + L-glutamate + H(+) [RHEA:21732]
Step 2 of 5: anthranilate phosphoribosyltransferase (EC 2.4.2.18). Genes: trpD (FG384_05885, A0A544TTL9)
  N-(5-phospho-beta-D-ribosyl)anthranilate + diphosphate = 5-phospho-alpha-D-ribose 1-diphosphate + anthranilate [RHEA:11768]
Step 3 of 5: phosphoribosylanthranilate isomerase (EC 5.3.1.24). Genes: trpF (FG384_05875, A0A544TT67)
  N-(5-phospho-beta-D-ribosyl)anthranilate = 1-(2-carboxyphenylamino)-1-deoxy-D-ribulose 5-phosphate [RHEA:21540]
Step 4 of 5: indole-3-glycerol-phosphate synthase (EC 4.1.1.48). Genes: trpC (FG384_05880, A0A544TT42)
  1-(2-carboxyphenylamino)-1-deoxy-D-ribulose 5-phosphate + H(+) = (1S,2R)-1-C-(indol-3-yl)glycerol 3-phosphate + CO2 + H2O [RHEA:23476]
Step 5 of 5: tryptophan synthase (EC 4.2.1.20). Genes: trpB (FG384_05870, A0A544TT60), trpA (FG384_05865, A0A544TT61)
  (1S,2R)-1-C-(indol-3-yl)glycerol 3-phosphate + L-serine = D-glyceraldehyde 3-phosphate + L-tryptophan + H2O [RHEA:10532]
